Organism: Pedobacter roseus. Proteins placed by automatic annotation (unreviewed entries).

Member: UDP-3-O-(3-hydroxymyristoyl)glucosamine N-acyltransferase (EC 2.3.1.191). Genes: lpxD (H9L23_22470, A0A7G9QEQ8)
  a UDP-3-O-[(3R)-3-hydroxyacyl]-alpha-D-glucosamine + a (3R)-hydroxyacyl-[ACP] = a UDP-2-N,3-O-bis[(3R)-3-hydroxyacyl]-alpha-D-glucosamine + holo-[ACP] + H(+) [RHEA:53836]

Pathway: LPS lipid A biosynthesis (bacterial outer membrane biogenesis) in Pedobacter roseus.
